Pathway: Histidine metabolism - Malacoplasma iowae
KEGG pathway miw00340
Organism: Malacoplasma iowae (Prokaryotes > Bacteria > Mycoplasmatota > Malacoplasma)
Derived from the reference map by orthology, which does not show that the pathway is active here.
Class: Metabolism > Amino acid metabolism

Reactions:
  L-Histidinol phosphate => L-Histidinol. L-Histidinol phosphate + H2O <=> L-Histidinol + Orthophosphate (R03013, EC 3.1.3.15). Catalysed by histidinol-phosphatase (PHP family): EER00_01435.
  Imidazole-4-acetaldehyde => Imidazole-4-acetate. Imidazole-4-acetaldehyde + NAD+ + H2O <=> Imidazole-4-acetate + NADH + H+ (R04065, EC 1.2.1.3). Catalysed by aldehyde dehydrogenase (NAD+): EER00_00720, EER00_01560.
